A KEGG organism pathway
Organism: Chloracidobacterium thermophilum (Prokaryotes > Bacteria > Acidobacteriota > Chloracidobacterium)
Projected from a reference pathway through KEGG orthologs, so not all of it need apply to this organism.

## Reactions
L-Methionine => S-Adenosyl-L-methionine. Orthophosphate + Diphosphate + S-Adenosyl-L-methionine <=> ATP + L-Methionine + H2O (R00177, EC 2.5.1.6). Catalysed by S-adenosylmethionine synthetase: Cabther_A0565.
cis-beta-D-Glucosyl-2-hydroxycinnamate => cis-2-Hydroxycinnamate. cis-beta-D-Glucosyl-2-hydroxycinnamate + H2O <=> cis-2-Hydroxycinnamate + D-Glucose (R04998, EC 3.2.1.21). Catalysed by beta-glucosidase: Cabther_A0309.
3-Dehydroshikimate => 3,5-Dehydroshikimate. 3-Dehydroshikimate + NADP+ <=> 3,5-Dehydroshikimate + NADPH + H+ (R12885, EC 1.1.1.25). Catalysed by 3-dehydroquinate dehydratase / shikimate dehydrogenase: Cabther_A2071.

The pathway described above: Biosynthesis of various plant secondary metabolites - Chloracidobacterium thermophilum
KEGG pathway ctm00999
Class: Metabolism > Biosynthesis of other secondary metabolites
